Organism: Carpinus fangiana
Source: MapMan bin assignment (PLAZA 5.0)

Genes assigned to this bin (1):
- Cfa004180

MapMan bin: Protein biosynthesis > ribosome biogenesis > rRNA biosynthesis > post-transcriptional rRNA modification > methylation > rRNA adenosine dimethylase (PFC)
Identifier: 17.1.1.2.1.3
Parent bin: Protein biosynthesis > ribosome biogenesis > rRNA biosynthesis > post-transcriptional rRNA modification > methylation
